L-valine biosynthesis in Rhizobium skierniewicense

Class: Amino-acid biosynthesis. Proteins placed by automatic annotation (unreviewed entries).

Sub-pathway: L-valine from pyruvate
Step 1 of 4: acetolactate synthase (EC 2.2.1.6). Genes: GGQ73_001748 (A0A7W6G1C4), GGQ73_001749 (A0A7W6G1V8)
  2 pyruvate + H(+) = (2S)-2-acetolactate + CO2 [RHEA:25249]
Step 2 of 4: ketol-acid reductoisomerase (NADP(+)) (EC 1.1.1.86); ketol-acid reductoisomerase [NAD(P)(+)] (EC 1.1.1.383). Genes: ilvC (GGQ73_001760, A0A7W6CC82)
  (2R)-2,3-dihydroxy-3-methylbutanoate + NADP(+) = (2S)-2-acetolactate + NADPH + H(+) [RHEA:22068]
  (2R,3R)-2,3-dihydroxy-3-methylpentanoate + NADP(+) = (S)-2-ethyl-2-hydroxy-3-oxobutanoate + NADPH + H(+) [RHEA:13493]
Step 3 of 4: dihydroxy-acid dehydratase (EC 4.2.1.9). Genes: ilvD (GGQ73_001803, A0A7W6C8G9)
  (2R,3R)-2,3-dihydroxy-3-methylpentanoate = (S)-3-methyl-2-oxopentanoate + H2O [RHEA:27694]
  (2R)-2,3-dihydroxy-3-methylbutanoate = 3-methyl-2-oxobutanoate + H2O [RHEA:24809]
